# Fluorobenzoate degradation - Sinorhizobium garamanticum
KEGG pathway egi00364
Organism: Sinorhizobium garamanticum (Prokaryotes > Bacteria > Alphaproteobacteria > Sinorhizobium)
Derived from the reference map by orthology, which does not show that the pathway is active here.
Class: Metabolism > Xenobiotics biodegradation and metabolism

[Reactions]
- 2-Bromomaleylacetate => 2-Maleylacetate. 2-Bromomaleylacetate + NADH + H+ <=> 2-Maleylacetate + NAD+ + Bromide (R07781, EC 1.3.1.32). Catalysed by maleylacetate reductase: PZN02_004414.
- Bromoxynil => 3,5-Dibromo-4-hydroxybenzamide. Bromoxynil + H2O <=> 3,5-Dibromo-4-hydroxybenzamide (R07780, EC 4.2.1.84). Catalysed by nitrile hydratase subunit alpha: nthA (PZN02_002599); nitrile hydratase subunit beta: nthB (PZN02_002600).
- 2-Fluorobenzoate => 2-Fluorocyclohexadiene-cis,cis-1,2-diol-1-carboxylate. 2-Fluorobenzoate + NADH + H+ + Oxygen <=> 2-Fluorocyclohexadiene-cis,cis-1,2-diol-1-carboxylate + NAD+ (R08100, EC 1.14.12.10). Catalysed by benzoate/toluate 1,2-dioxygenase subunit alpha: PZN02_004571; benzoate/toluate 1,2-dioxygenase subunit beta: benB (PZN02_004570); benzoate/toluate 1,2-dioxygenase reductase component: benC (PZN02_004569).
- 2-Fluorobenzoate => 6-Fluorocyclohexadiene-cis,cis-1,2-diol-1-carboxylate. 2-Fluorobenzoate + NADH + H+ + Oxygen <=> 6-Fluorocyclohexadiene-cis,cis-1,2-diol-1-carboxylate + NAD+ (R08101, EC 1.14.12.10). Catalysed by benzoate/toluate 1,2-dioxygenase subunit alpha: PZN02_004571; benzoate/toluate 1,2-dioxygenase subunit beta: benB; benzoate/toluate 1,2-dioxygenase reductase component: benC.
- 3-Fluorocatechol => 2-Fluoro-cis,cis-muconate. 3-Fluorocatechol + Oxygen <=> 2-Fluoro-cis,cis-muconate (R08114, EC 1.13.11.1). Catalysed by catechol 1,2-dioxygenase: catA (PZN02_004572).
- 4-Fluorocatechol => 3-Fluoro-cis,cis-muconate. 4-Fluorocatechol + Oxygen <=> 3-Fluoro-cis,cis-muconate (R08115, EC 1.13.11.1). Catalysed by catechol 1,2-dioxygenase: catA.
- 3-Fluoro-cis,cis-muconate <=> 4-Fluoromuconolactone (R08116, EC 5.5.1.1). Catalysed by muconate cycloisomerase: PZN02_004574.
- 3-Fluorobenzoate => 3-Fluorocyclohexadiene-cis,cis-1,2-diol-1-carboxylate. 3-Fluorobenzoate + NADH + Oxygen + H+ <=> 3-Fluorocyclohexadiene-cis,cis-1,2-diol-1-carboxylate + NAD+ (R08108, EC 1.14.12.10). Catalysed by benzoate/toluate 1,2-dioxygenase subunit alpha: PZN02_004571; benzoate/toluate 1,2-dioxygenase subunit beta: benB; benzoate/toluate 1,2-dioxygenase reductase component: benC.
- 3-Fluorocyclohexadiene-cis,cis-1,2-diol-1-carboxylate => 3-Fluorocatechol. 3-Fluorocyclohexadiene-cis,cis-1,2-diol-1-carboxylate + NAD+ <=> 3-Fluorocatechol + NADH + CO2 + H+ (R08111, EC 1.3.1.25). Catalysed by dihydroxycyclohexadiene carboxylate dehydrogenase: benD (PZN02_004568).
- 3-Fluorobenzoate => 5-Fluorocyclohexadiene-cis,cis-1,2-diol-1-carboxylate. 3-Fluorobenzoate + NADH + H+ + Oxygen <=> 5-Fluorocyclohexadiene-cis,cis-1,2-diol-1-carboxylate + NAD+ (R08109, EC 1.14.12.10). Catalysed by benzoate/toluate 1,2-dioxygenase subunit alpha: PZN02_004571; benzoate/toluate 1,2-dioxygenase subunit beta: benB; benzoate/toluate 1,2-dioxygenase reductase component: benC.
- 5-Fluorocyclohexadiene-cis,cis-1,2-diol-1-carboxylate => 4-Fluorocatechol. 5-Fluorocyclohexadiene-cis,cis-1,2-diol-1-carboxylate + NAD+ <=> 4-Fluorocatechol + NADH + CO2 + H+ (R08112, EC 1.3.1.25). Catalysed by dihydroxycyclohexadiene carboxylate dehydrogenase: benD.
- 4-Fluorobenzoate => 4-Fluorocyclohexadiene-cis,cis-1,2-diol-1-carboxylate. 4-Fluorobenzoate + NADH + H+ + Oxygen <=> 4-Fluorocyclohexadiene-cis,cis-1,2-diol-1-carboxylate + NAD+ (R08110, EC 1.14.12.10). Catalysed by benzoate/toluate 1,2-dioxygenase subunit alpha: PZN02_004571; benzoate/toluate 1,2-dioxygenase subunit beta: benB; benzoate/toluate 1,2-dioxygenase reductase component: benC.
- 4-Fluorocyclohexadiene-cis,cis-1,2-diol-1-carboxylate => 4-Fluorocatechol. 4-Fluorocyclohexadiene-cis,cis-1,2-diol-1-carboxylate + NAD+ <=> 4-Fluorocatechol + NADH + CO2 + H+ (R08113, EC 1.3.1.25). Catalysed by dihydroxycyclohexadiene carboxylate dehydrogenase: benD.
